A KEGG organism pathway
Organism: Streptacidiphilus sp. P02-A3a (Prokaryotes > Bacteria > Actinomycetota > Streptacidiphilus)
Derived from the reference map by orthology, which does not show that the pathway is active here.

Reaction sequence 1:
1. Acetyl-CoA <=> Acetyl phosphate. Acetyl-CoA + Orthophosphate <=> CoA + Acetyl phosphate (R00230, EC 2.3.1.8). Catalysed by phosphate acetyltransferase: pta (GXP74_33840).
2. Acetyl phosphate <=> Acetate. ATP + Acetate <=> ADP + Acetyl phosphate (R00315, EC 2.7.2.1). Catalysed by acetate kinase: GXP74_33845.

Further reactions:
  L-Cysteate => Taurine. L-Cysteate <=> Taurine + CO2 (R01682, EC 4.1.1.15). Catalysed by glutamate decarboxylase: GXP74_14375.
  2-Oxoglutarate + Taurine => L-Glutamate + Sulfoacetaldehyde. Taurine + 2-Oxoglutarate <=> Sulfoacetaldehyde + L-Glutamate (R01684, EC 2.6.1.55). Catalysed by taurine---2-oxoglutarate transaminase: GXP74_38835.
  L-Glutamate => 2-Oxoglutarate. L-Glutamate + NAD+ + H2O <=> 2-Oxoglutarate + Ammonia + NADH + H+ (R00243, EC 1.4.1.2). Catalysed by glutamate dehydrogenase: GXP74_06200.
  Taurine => Aminoacetaldehyde + Sulfite. Taurine + 2-Oxoglutarate + Oxygen <=> Sulfite + Aminoacetaldehyde + Succinate + CO2 (R05320, EC 1.14.11.17). Catalysed by taurine dioxygenase: GXP74_38455.
  L-Alanine <=> Pyruvate. L-Alanine + NAD+ + H2O <=> Pyruvate + Ammonia + NADH + H+ (R00396, EC 1.4.1.1). Catalysed by alanine dehydrogenase: ald (GXP74_30225).
  3-Sulfino-L-alanine => Hypotaurine. 3-Sulfino-L-alanine <=> Hypotaurine + CO2 (R02466, EC 4.1.1.15). Catalysed by glutamate decarboxylase: GXP74_14375.

Compounds on the reference map, across all species:
Pyruvate; Acetyl-CoA; L-Glutamate; 2-Oxoglutarate; Acetate; L-Alanine; Acetaldehyde; Sulfite; L-Cysteine; Acetyl phosphate; Taurine; L-Cysteate; Hypotaurine; Sulfoacetaldehyde; 3-Sulfino-L-alanine; Cysteamine; Taurocyamine; N-Phosphotaurocyamine; Taurocholate; 2-Hydroxyethanesulfonate; 5-L-Glutamyl-taurine; Aminoacetaldehyde; Sulfoacetate; Sulfoacetyl-CoA

This pathway is Taurine and hypotaurine metabolism - Streptacidiphilus sp. P02-A3a.
KEGG pathway strh00430
Class: Metabolism > Metabolism of other amino acids

Modules complete in this genome:
  Phosphate acetyltransferase-acetate kinase pathway, acetyl-CoA => acetate (M00579)

Related pathways:
  Cysteine and methionine metabolism; Cyanoamino acid metabolism; Glutathione metabolism; Pyruvate metabolism; Sulfur metabolism
